# Galactose metabolism - Fusarium poae
KEGG pathway fpoa00052
Organism: Fusarium poae (Eukaryotes > Fungi > Ascomycetes > Sordariomycetes)
Derived from the reference map by orthology, which does not show that the pathway is active here.
Class: Metabolism > Carbohydrate metabolism

Galactose degradation, Leloir pathway, galactose => alpha-D-glucose-1P (module M00632, complete in this genome)
(1) D-Galactose <=> alpha-D-Galactose (R10619, EC 5.1.3.3). Catalysed by aldose 1-epimerase: FPOAC1_001929, FPOAC1_009029.
(2) alpha-D-Galactose => alpha-D-Galactose 1-phosphate. ATP + alpha-D-Galactose <=> ADP + alpha-D-Galactose 1-phosphate (R01092, EC 2.7.1.6). Catalysed by galactokinase: FPOAC1_006529.
(3) alpha-D-Galactose 1-phosphate + UDP-glucose <=> UDP-alpha-D-galactose + D-Glucose 1-phosphate. UDP-glucose + alpha-D-Galactose 1-phosphate <=> D-Glucose 1-phosphate + UDP-alpha-D-galactose (R00955, EC 2.7.7.12). Catalysed by UDPglucose--hexose-1-phosphate uridylyltransferase: GAL7 (FPOAC1_007984).
(4) UDP-alpha-D-galactose <=> UDP-glucose. UDP-glucose <=> UDP-alpha-D-galactose (R00291, EC 5.1.3.2). Catalysed by UDP-glucose 4-epimerase: FPOAC1_007961.

Further reactions
* UDP-alpha-D-galactose <=> UDP-alpha-D-galactofuranose (R00505, EC 5.4.99.9). Catalysed by UDP-galactopyranose mutase: FPOAC1_008961.
* D-Galactonate => 2-Dehydro-3-deoxy-D-galactonate. D-Galactonate <=> 2-Dehydro-3-deoxy-D-galactonate + H2O (R03033, EC 4.2.1.6). Catalysed by galactonate dehydratase: FPOAC1_006378.
* D-Tagatose 6-phosphate <=> D-Tagatose 1,6-bisphosphate. D-Tagatose 6-phosphate + ATP <=> D-Tagatose 1,6-bisphosphate + ADP (R03236, EC 2.7.1.11). Catalysed by 6-phosphofructokinase 1: FPOAC1_012208.
* D-Tagatose 6-phosphate <=> D-Tagatose 1,6-bisphosphate. CTP + D-Tagatose 6-phosphate <=> CDP + D-Tagatose 1,6-bisphosphate (R03237, EC 2.7.1.11). Catalysed by 6-phosphofructokinase 1: FPOAC1_012208.
* D-Tagatose 6-phosphate <=> D-Tagatose 1,6-bisphosphate. UTP + D-Tagatose 6-phosphate <=> UDP + D-Tagatose 1,6-bisphosphate (R03238, EC 2.7.1.11). Catalysed by 6-phosphofructokinase 1: FPOAC1_012208.
* D-Tagatose 6-phosphate <=> D-Tagatose 1,6-bisphosphate. ITP + D-Tagatose 6-phosphate <=> IDP + D-Tagatose 1,6-bisphosphate (R03239, EC 2.7.1.11). Catalysed by 6-phosphofructokinase 1: FPOAC1_012208.
* D-Galactose => D-Galactonate. D-Galactose + Oxygen + H2O <=> D-Galactonate + Hydrogen peroxide (R01098, EC 1.1.3.9). Catalysed by galactose oxidase: FPOAC1_000248, FPOAC1_005960, FPOAC1_009773, FPOAC1_012631.
* Lactose => alpha-D-Glucose + D-Galactose. Lactose + H2O <=> alpha-D-Glucose + D-Galactose (R01678, EC 3.2.1.23). Catalysed by beta-galactosidase: FPOAC1_000004, FPOAC1_005630, FPOAC1_011555.
* alpha-D-Glucose <=> alpha-D-Glucose 6-phosphate. ATP + alpha-D-Glucose <=> ADP + alpha-D-Glucose 6-phosphate (R01786, EC 2.7.1.1). Catalysed by hexokinase: FPOAC1_000519, FPOAC1_004498, FPOAC1_004906, FPOAC1_005363, FPOAC1_011550.
* Galactan => D-Galactose. Galactan + H2O <=> D-Galactose + Galactan (R01105, EC 3.2.1.23). Catalysed by beta-galactosidase: FPOAC1_000004, FPOAC1_005630, FPOAC1_011555.
* alpha-D-Galactosyl-(1->3)-1D-myo-inositol <=> D-Galactose + myo-Inositol. alpha-D-Galactosyl-(1->3)-1D-myo-inositol + H2O <=> myo-Inositol + D-Galactose (R01194, EC 3.2.1.22). Catalysed by alpha-galactosidase: AGL2_1 (FPOAC1_000022), AGL2_2 (FPOAC1_001902), FPOAC1_002202, FPOAC1_009905.
* Raffinose => Sucrose. Raffinose + H2O <=> D-Galactose + Sucrose (R01103, EC 3.2.1.22). Catalysed by alpha-galactosidase: AGL2_1, AGL2_2, FPOAC1_002202, FPOAC1_009905.
* Sucrose => D-Glucose + D-Fructose. Sucrose + H2O <=> D-Fructose + D-Glucose (R00801, EC 3.2.1.10, 3.2.1.20, 3.2.1.26). Catalysed by oligo-1,6-glucosidase: FPOAC1_003851, FPOAC1_006311, FPOAC1_012620; alpha-glucosidase: FPOAC1_001327, FPOAC1_005846; beta-fructofuranosidase: FPOAC1_002462, FPOAC1_004516, FPOAC1_005652.
* Raffinose => Melibiose. Raffinose + H2O <=> Melibiose + D-Fructose (R02410, EC 3.2.1.26). Catalysed by beta-fructofuranosidase: FPOAC1_002462, FPOAC1_004516, FPOAC1_005652.
* Melibiose => D-Galactose + D-Glucose. Melibiose + H2O <=> D-Galactose + D-Glucose (R01101, EC 3.2.1.22). Catalysed by alpha-galactosidase: AGL2_1, AGL2_2, FPOAC1_002202, FPOAC1_009905.
* Stachyose => D-Galactose + Raffinose. Stachyose + H2O <=> Raffinose + D-Galactose (R03634, EC 3.2.1.22). Catalysed by alpha-galactosidase: AGL2_1, AGL2_2, FPOAC1_002202, FPOAC1_009905.
* Stachyose => D-Gal alpha 1->6D-Gal alpha 1->6D-Glucose. Stachyose + H2O <=> D-Gal alpha 1->6D-Gal alpha 1->6D-Glucose + D-Fructose (R03635, EC 3.2.1.26). Catalysed by beta-fructofuranosidase: FPOAC1_002462, FPOAC1_004516, FPOAC1_005652.
* D-Gal alpha 1->6D-Gal alpha 1->6D-Glucose => Melibiose + D-Galactose. D-Gal alpha 1->6D-Gal alpha 1->6D-Glucose + H2O <=> D-Galactose + Melibiose (R05549, EC 3.2.1.22). Catalysed by alpha-galactosidase: AGL2_1, AGL2_2, FPOAC1_002202, FPOAC1_009905.
* D-Glucose 1-phosphate <=> UDP-glucose. UTP + D-Glucose 1-phosphate <=> Diphosphate + UDP-glucose (R00289, EC 2.7.7.9). Catalysed by UTP--glucose-1-phosphate uridylyltransferase: FYU1 (FPOAC1_000543).
* D-Glucose 1-phosphate <=> alpha-D-Glucose 6-phosphate (R00959, EC 5.4.2.2). Catalysed by phosphoglucomutase: FPOAC1_000406.
* 3-beta-D-Galactosyl-sn-glycerol <=> Glycerol + D-Galactose. 3-beta-D-Galactosyl-sn-glycerol + H2O <=> D-Galactose + Glycerol (R01104, EC 3.2.1.22). Catalysed by alpha-galactosidase: AGL2_1, AGL2_2, FPOAC1_002202, FPOAC1_009905.
* Epimelibiose <=> D-Mannose + D-Galactose. Epimelibiose + H2O <=> D-Mannose + D-Galactose (R01329, EC 3.2.1.22). Catalysed by alpha-galactosidase: AGL2_1, AGL2_2, FPOAC1_002202, FPOAC1_009905.
* Melibiitol <=> D-Sorbitol + D-Galactose. Melibiitol + H2O <=> D-Sorbitol + D-Galactose (R02926, EC 3.2.1.22). Catalysed by alpha-galactosidase: AGL2_1, AGL2_2, FPOAC1_002202, FPOAC1_009905.

Modules complete in this genome
* Galactose degradation, Leloir pathway, galactose => alpha-D-glucose-1P (M00632)
* UDP-Gal biosynthesis, Gal => UDP-Gal (M00554)
* UDP-Galf biosynthesis, UDP-Glc => UDP-Galf (M01004)
